Dimethylallyl diphosphate biosynthesis in Leptospira terpstrae serovar Hualin str. LT 11-33 = ATCC 700639

Class: Isoprenoid biosynthesis. Proteins placed by automatic annotation (unreviewed entries).

Sub-pathway: dimethylallyl diphosphate from (2E)-4-hydroxy-3-methylbutenyl diphosphate
Step 1 of 1: 4-hydroxy-3-methylbut-2-enyl diphosphate reductase (EC 1.17.7.4). Genes: ispH (LEP1GSC203_1696, N1VTN1)
  dimethylallyl diphosphate + 2 oxidized [2Fe-2S]-[ferredoxin] + H2O = (2E)-4-hydroxy-3-methylbut-2-enyl diphosphate + 2 reduced [2Fe-2S]-[ferredoxin] + 2 H(+) [RHEA:24825]
  isopentenyl diphosphate + 2 oxidized [2Fe-2S]-[ferredoxin] + H2O = (2E)-4-hydroxy-3-methylbut-2-enyl diphosphate + 2 reduced [2Fe-2S]-[ferredoxin] + 2 H(+) [RHEA:24488]
